YL32 (AGStecher/OMM12-Resource): UDP-alpha-D-glucose biosynthesis I
Organism: Enterocloster clostridioformis
5 reactions and 3 genes.

reaction | equation | compartment | EC | gene rule | PMID
rxn00704_c0: alpha-D-Glucose 1-phosphate 1,6-phosphomutase | Glucose-1-phosphate <-> D-glucose-6-phosphate | cytosol | 5.4.2.2, 2.7.5.1 | QQR03108_1 or QQR03149_1 | -
rxn00778_c0: D-Ribose 1,5-phosphomutase | Ribose 1-phosphate <-> ribose-5-phosphate | cytosol | 5.4.2.7, 2.7.5.6 | QQR02367_1 or QQR03108_1 or QQR03149_1 | -
rxn02379_c0: alpha-D-Hexose 1-phosphate 1,6-phosphomutase | alpha-D-Hexose 1-phosphate <-> alpha-D-Hexose 6-phosphate | cytosol | 5.4.2.2, 2.7.5.1 | QQR03108_1 or QQR03149_1 | -
rxn12204_c0: alpha-D-glucose 1,6-phosphomutase | Glucose-1-phosphate <-> beta-D-Glucose 6-phosphate | cytosol | 5.4.2.2, 2.7.5.1 | QQR03108_1 or QQR03149_1 | -
rxn15115_c0: D-Ribose 1,5-phosphomutase | Ribose 1-phosphate <-> alpha-D-Ribose 5-phosphate | cytosol | 5.4.2.7, 2.7.5.6 | QQR02367_1 or QQR03108_1 or QQR03149_1 | -